Pathway: Biosynthesis of various antibiotics - Nitrospira moscoviensis
KEGG pathway nmv00998
Organism: Nitrospira moscoviensis (Prokaryotes > Bacteria > Nitrospirota > Nitrospira)
Derived from the reference map by orthology, which does not show that the pathway is active here.
Class: Metabolism > Biosynthesis of other secondary metabolites

Reactions
* Anthraniloyl-CoA => 2-Methylquinolin-4-ol. Anthraniloyl-CoA + 2 Malonyl-CoA <=> 2-Methylquinolin-4-ol + 3 CO2 + 3 CoA (R12049, EC 2.3.1.-). Catalysed by acyl carrier protein: acpP (NITMOv2_0660), acpP (NITMOv2_1856).
* Phosphoenolpyruvate <=> 3-Phosphonopyruvate (R00661, EC 5.4.2.9). Catalysed by phosphoenolpyruvate phosphomutase: pepM (NITMOv2_0598).

Compounds on the reference map, across all species
ATP; Pyruvate; Acetyl-CoA; L-Glutamate; 2-Oxoglutarate; Oxaloacetate; L-Aspartate; FMN; L-Arginine; L-Serine; Phosphoenolpyruvate; L-Ornithine; L-Tyrosine; Malonyl-CoA; D-Fructose 6-phosphate; Nitrite; D-Glucose 6-phosphate; Anthranilate; Isopentenyl diphosphate; 3-Phospho-D-glycerate; Chorismate; Prephenate; D-Erythrose 4-phosphate; Geranylgeranyl diphosphate; L-Aspartate 4-semialdehyde; trans,trans-Farnesyl diphosphate; O-Acetyl-L-serine; O-Phospho-L-serine; 3-(4-Hydroxyphenyl)pyruvate; Puromycin; Pentalenene; Anthraniloyl-CoA; 3-Phosphonopyruvate; Phosphonoacetaldehyde; L-2,3-Diaminopropanoate; N(omega)-Hydroxyarginine; 2-Hydroxyethylphosphonate; (S)-2-Hydroxypropylphosphonate; Fosfomycin; 3'-Keto-3'-deoxy-ATP; 3'-Keto-3'-deoxy-AMP; 3'-Amino-3'-deoxy-AMP; N6,N6,O-Tridemethylpuromycin-5'-phosphate; N-Acetyl-N6,N6,O-tridemethylpuromycin-5'-phosphate; N-Acetyl-N6,O-didemethylpuromycin-5'-phosphate; N-Acetyl-O-demethylpuromycin-5'-phosphate; N-Acetyl-O-demethylpuromycin; N-Acetylpuromycin; Hydroxyurea; Cycloserine; Fumagillin; Aurachin D; 3-Amino-4-hydroxybenzoate; Kanosamine; Kanosamine 6-phosphate; Terpentetriene; Terpentedienyl diphosphate; Pentalen-13-al; Pentalenolactone F; Pentalenolactone D; 1-Deoxy-11-oxopentalenate; Neopentalenolactone D; 1-Deoxy-11beta-hydroxypentalenate; 1-Deoxypentalenate; Pentalenate; Pentalenolactone; O-Ureido-L-serine; O-Ureido-D-serine; 3-Dehydro-D-glucose 6-phosphate; L-Dihydroanticapsin; L-Anticapsin; Bacilysin; 3-[(4R)-4-Hydroxycyclohexa-1,5-dien-1-yl]-2-oxopropanoate; N3-Fumaroyl-L-2,3-diaminopropanoate; Dapdiamide A; Dapdiamide B; Dapdiamide C; 3-{[(2E)-4-Amino-4-oxobut-2-enoyl]amino}-L-alanine; 3-[(1E,4R)-4-Hydroxycyclohex-2-en-1-ylidene]-2-oxopropanoate; (3E)-3-[(1R,5R,6S)-5-Hydroxy-7-oxabicyclo[4.1.0]heptan-2-ylidene]-2-oxopropanoate; 3-[(1R,2S,5R,6S)-5-Hydroxy-7-oxabicyclo[4.1.0]heptan-2-yl]-2-oxopropanoate; Terpentecin; Aurachin B; 4-Hydroxy-2-methyl-3-oxo-4-[(2E,6E)-farnesyl]-3,4-dihydroquinoline 1-oxide; Aurachin C; N-[(2S)-2-Amino-2-carboxyethyl]-L-glutamate; 8-Amino-8-demethylriboflavin; Roseoflavin; 8-Demethyl-8-(methylamino)riboflavin; 8-Demethyl-8-formylriboflavin 5'-phosphate; 8-Carboxy-8-demethylriboflavin 5'-phosphate; 8-Amino-8-demethylriboflavin 5'-phosphate; 2-Methylquinolin-4-ol; Aurachin B epoxide; Aurachin A; Cytidine 5'-{[hydroxy(2-hydroxyethyl)phosphonoyl]phosphate}; Cytidine 5'-({hydroxy[(S)-2-hydroxypropyl]phosphonoyl}phosphate); (2S)-2-Nitrobutanedioate; Cremeomycin; 3-Amino-2-hydroxy-4-methoxybenzoate; 3-Amino-2,4-dihydroxybenzoate; (+)-exo-beta-Bergamotene; Fumagillol; 5-Dehydrofumagillol; 5-Dehydro-6-demethoxyfumagillol; 5-Dehydro-6-demethoxy-6-hydroxyfumagillol; Prefumagillin; Dodecapentaenoyl-[acyl-carrier protein]

Related pathways
* Glycolysis / Gluconeogenesis; Citrate cycle (TCA cycle); Pentose phosphate pathway; Arginine biosynthesis; Alanine, aspartate and glutamate metabolism; Glycine, serine and threonine metabolism; Phenylalanine, tyrosine and tryptophan biosynthesis; Phosphonate and phosphinate metabolism; Terpenoid backbone biosynthesis
